# Sesquiterpenoid and triterpenoid biosynthesis - Streptomyces coralus
KEGG pathway scoa00909
Organism: Streptomyces coralus (Prokaryotes > Bacteria > Actinomycetota > Streptomyces)
Derived from the reference map by orthology, which does not show that the pathway is active here.
Class: Metabolism > Metabolism of terpenoids and polyketides

[Reactions]
* Squalene <=> Diploptene (R07322, EC 5.4.99.17). Catalysed by squalene-hopene/tetraprenyl-beta-curcumene cyclase: shc (QU709_04620).
* Squalene => Diplopterol. Squalene + H2O <=> Diplopterol (R07323, EC 4.2.1.129). Catalysed by squalene-hopene/tetraprenyl-beta-curcumene cyclase: shc.
* trans,trans-Farnesyl diphosphate => (1E,4S,5E,7R)-Germacra-1(10),5-dien-11-ol. trans,trans-Farnesyl diphosphate + H2O <=> (1E,4S,5E,7R)-Germacra-1(10),5-dien-11-ol + Diphosphate (R07647, EC 4.2.3.22). Catalysed by germacradienol/geosmin synthase: QU709_08660.
* (1E,4S,5E,7R)-Germacra-1(10),5-dien-11-ol => Geosmin. (1E,4S,5E,7R)-Germacra-1(10),5-dien-11-ol + H2O <=> Geosmin + Acetone (R09487, EC 4.1.99.16). Catalysed by germacradienol/geosmin synthase: QU709_08660.
* trans,trans-Farnesyl diphosphate => (-)-Germacrene D. trans,trans-Farnesyl diphosphate <=> (-)-Germacrene D + Diphosphate (R07648, EC 4.2.3.75). Catalysed by germacradienol/geosmin synthase: QU709_08660.
* trans,trans-Farnesyl diphosphate => (+)-epi-Isozizaene. trans,trans-Farnesyl diphosphate <=> (+)-epi-Isozizaene + Diphosphate (R07830, EC 4.2.3.37). Catalysed by epi-isozizaene synthase: QU709_13410.
* (+)-epi-Isozizaene => (5S)-Albaflavenol. (+)-epi-Isozizaene + 2 Reduced [2Fe-2S] ferredoxin + 2 H+ + Oxygen <=> (5S)-Albaflavenol + 2 Oxidized [2Fe-2S] ferredoxin + H2O (R08851, EC 1.14.15.39). Catalysed by epi-isozizaene 5-monooxygenase / beta-farnesene synthase: QU709_13405.
* (5S)-Albaflavenol => Albaflavenone. (5S)-Albaflavenol + 2 Reduced [2Fe-2S] ferredoxin + 2 H+ + Oxygen <=> Albaflavenone + 2 Oxidized [2Fe-2S] ferredoxin + 2 H2O (R08852, EC 1.14.15.39). Catalysed by epi-isozizaene 5-monooxygenase / beta-farnesene synthase: QU709_13405.
* (5S)-Albaflavenol => Albaflavenone. (5R)-Albaflavenol + 2 Reduced [2Fe-2S] ferredoxin + 2 H+ + Oxygen <=> Albaflavenone + 2 Oxidized [2Fe-2S] ferredoxin + 2 H2O (R08854, EC 1.14.15.39). Catalysed by epi-isozizaene 5-monooxygenase / beta-farnesene synthase: QU709_13405.
* (+)-epi-Isozizaene => (5S)-Albaflavenol. (+)-epi-Isozizaene + 2 Reduced [2Fe-2S] ferredoxin + 2 H+ + Oxygen <=> (5R)-Albaflavenol + 2 Oxidized [2Fe-2S] ferredoxin + H2O (R08853, EC 1.14.15.39). Catalysed by epi-isozizaene 5-monooxygenase / beta-farnesene synthase: QU709_13405.
* trans,trans-Farnesyl diphosphate => beta-Farnesene. trans,trans-Farnesyl diphosphate <=> beta-Farnesene + Diphosphate (R08695, EC 4.2.3.47). Catalysed by epi-isozizaene 5-monooxygenase / beta-farnesene synthase: QU709_13405.
